Pathway: Biosynthesis of various antibiotics - Streptomyces qinzhouensis
KEGG pathway sqz00998
Organism: Streptomyces qinzhouensis (Prokaryotes > Bacteria > Actinomycetota > Streptomyces)
Genes are placed on KEGG's reference pathway by orthology. The organism may not use every step.
Class: Metabolism > Biosynthesis of other secondary metabolites

Reactions:
* Anthraniloyl-CoA => 2-Methylquinolin-4-ol. Anthraniloyl-CoA + 2 Malonyl-CoA <=> 2-Methylquinolin-4-ol + 3 CO2 + 3 CoA (R12049, EC 2.3.1.-). Catalysed by acyl carrier protein: FQU76_08745, FQU76_11650, FQU76_30255, FQU76_32115.
* L-Aspartate => (2S)-2-Nitrobutanedioate. L-Aspartate + 3 NADPH + 3 H+ + 3 Oxygen <=> (2S)-2-Nitrobutanedioate + 3 NADP+ + 4 H2O (R12907, EC 1.14.13.248). Catalysed by L-aspartate N-monooxygenase (nitrosuccinate-forming): FQU76_00325, FQU76_11655.
* (2S)-2-Nitrobutanedioate => Nitrite. (2S)-2-Nitrobutanedioate <=> Fumarate + Nitrite (R12947, EC 4.3.99.5). Catalysed by nitrosuccinate lyase: pcaB (FQU76_00320), pcaB (FQU76_33420).
